Mismatch repair - Nitratireductor kimnyeongensis
KEGG pathway nki03430
Organism: Nitratireductor kimnyeongensis (Prokaryotes > Bacteria > Alphaproteobacteria > Nitratireductor)
The steps and any description are KEGG's general ones. This genome's genes are matched to them by orthology.
Only part of this genome's gene assignments is listed here.
Class: Genetic Information Processing > Replication and repair

Genes:
ligA (KW403_01765): DNA ligase (NAD+) [K01972; EC 6.5.1.2]
dnaE (KW403_00680): DNA polymerase III subunit alpha [K02337; EC 2.7.7.7]
dnaN (KW403_09725): DNA polymerase III subunit beta [K02338; EC 2.7.7.7]
dnaN (KW403_12135): DNA polymerase III subunit beta [K02338; EC 2.7.7.7]
holA (KW403_08080): DNA polymerase III subunit delta [K02340; EC 2.7.7.7]
dnaQ (KW403_08150): DNA polymerase III subunit epsilon [K02342; EC 2.7.7.7]
mutS (KW403_10540): DNA mismatch repair protein MutS [K03555]
mutL (KW403_12985): DNA mismatch repair protein MutL [K03572]
xseA (KW403_11990): exodeoxyribonuclease VII large subunit [K03601; EC 3.1.11.6]
recJ (KW403_00795): single-stranded-DNA-specific exonuclease [K07462; EC 3.1.-.-]
